AGORA2 Clostridium clostridioforme 90A6: Folate metabolism
Organism: Clostridium clostridioforme 90A6
22 reactions and 29 genes.

reaction | equation | compartment | EC | gene rule | PMID
5-Formyltetrahydrofolate:L-glutamate N-formiminotransferase | 5-formyltetrahydrofolate(2-) + L-glutamate <=> H+ + N-Formyl-L-glutamate + 5,6,7,8-Tetrahydrofolate | cytosol | - | HMPREF1083_RS01485 or WP_002583430.1 | -
Dihydrofolate Reductase | 7,8-Dihydrofolate + H+ + NADPH <=> NADP+ + 5,6,7,8-Tetrahydrofolate | cytosol | 1.5.1.3 | 999406.3.3154_12.peg or 999406.3.3155_12.peg or 999406.3.4123_12.peg or 999406.3.4133_12.peg | -
TetrahydrofolateL-glutamate gamma-ligase (ADP-forming) | ATP + L-glutamate + 5,6,7,8-Tetrahydrofolate => ADP + H+ + phosphate + Tetrahydrofolyl-[Glu](2) | cytosol | 6.3.2.17 | 999406.3.681_11_19.peg | -
Formate-Tetrahydrofolate Ligase | ATP + Formate + 5,6,7,8-Tetrahydrofolate => 10-Formyltetrahydrofolate + ADP + phosphate | cytosol | 6.3.2.17 | WP_002583440.1 or HMPREF1083_RS01535 | -
Folylpolyglutamate Synthetase (10Fthf) | 10-Formyltetrahydrofolate + ATP + 4 L-glutamate => 10-formyltetrahydrofolate-[Glu](5) + ADP + 3 H2O + H+ + phosphate | cytosol | 6.3.2.17 | HMPREF1083_RS03145 and HMPREF1083_RS03145 | -
Methenyltetrahydrofolate Cyclohydrolase | H2O + 5,10-Methenyltetrahydrofolate <=> 10-Formyltetrahydrofolate + H+ | cytosol | 3.5.4.9 | (HMPREF1083_RS01535 or WP_002583440.1) or (HMPREF1083_RS27575 and HMPREF1083_RS27575) | -
Glutamate formiminotransferase (EC 2.1.2.5) @ Glutamate formyltransferase | 5-Formiminotetrahydrofolate + L-glutamate <=> N-Formimidoyl-L-glutamate + H+ + 5,6,7,8-Tetrahydrofolate | cytosol | 2.1.2.5 | WP_002583430.1 or HMPREF1083_RS01485 | -
Glycine Cleavage System | Glycine + NAD+ + 5,6,7,8-Tetrahydrofolate => CO2 + 5,10-Methylenetetrahydrofolate + NADH + Ammonium | cytosol | 2.1.2.10 | HMPREF1083_RS05645 or WP_002584179.1 | -
methylenetetrahydrofolate reductase NADPH2 | 5-Methyltetrahydrofolate + NADP+ <=> 2 H+ + 5,10-Methylenetetrahydrofolate + NADPH | cytosol | 1.5.1.20 | HMPREF1083_RS06875 or HMPREF1083_RS24070 | -
Methylenetetrahydrofolate Dehydrogenase (NADP) | 5,10-Methylenetetrahydrofolate + NADP+ <=> 5,10-Methenyltetrahydrofolate + NADPH | cytosol | 1.5.1.5 | HMPREF1083_RS27575 and HMPREF1083_RS27575 | -
aminomethyltransferase | 5-formyltetrahydrofolate(2-) + H+ <=> H2O + 5,10-Methenyltetrahydrofolate | cytosol | - | HMPREF1083_RS05645 or WP_002584179.1 | -
Formiminotetrahydrofolate Cyclodeaminase (Ec 4.3.1.4) | 5-Formiminotetrahydrofolate + 2 H+ <=> 5,10-Methenyltetrahydrofolate + Ammonium | cytosol | 3.2.1.18 | HMPREF1083_RS27525 | -
rxn03005 | N2-Formyl-N1-(5-phospho-D-ribosyl)glycinamide + 2 H+ + 5,6,7,8-Tetrahydrofolate <=> N1-(5-Phospho-D-ribosyl)glycinamide + H2O + 5,10-Methenyltetrahydrofolate | cytosol | - | HMPREF1083_RS05645 or WP_002584179.1 | -
Meso-diaminopimelate D-dehydrogenase | meso-2,6-Diaminoheptanedioate + H2O + NADP+ <=> H+ + L-2-Amino-6-oxopimelate + NADPH + Ammonium | cytosol | 1.4.1.16 | 999406.3.2215.peg or 999406.3.2886.peg | -
dihydropteroate synthase | 2-Amino-4-hydroxy-6-hydroxymethyl-7,8-dihydropteridine + 4-Aminobenzoate => Dihydropteroate + H2O | cytosol | 2.5.1.15 | WP_002587711.1 | -
dihydrofolate synthase | ATP + Dihydropteroate + L-glutamate => ADP + 7,8-Dihydrofolate + H+ + phosphate | cytosol | 6.3.2.12 | 999406.3.681_11_19.peg | -
dihydrofolate reductase | 7,8-Dihydrofolate + NADP+ <=> Folate + NADPH | cytosol | 1.5.1.3 | HMPREF1083_RS20680 or HMPREF1083_RS20675 or HMPREF1083_RS25215 or WP_002586210.1 | -
5-Formethyltetrahydrofolate Cyclo-Ligase | 5-formyltetrahydrofolate(2-) + ATP => ADP + 5,10-Methenyltetrahydrofolate + phosphate | cytosol | 6.3.3.2 | HMPREF1083_RS21755 or WP_002587219.1 | -
GTP 7, 8-8, 9-Dihydrolase | GTP + H2O => Formamidopyrimidine nucleoside triphosphate | cytosol | 3.5.4.16 | HMPREF1083_RS15950 or WP_002587371.1 or HMPREF1083_RS22565 or HMPREF1083_RS15945 | -
Formamidopyrimidine Nucleoside Triphosphate 7, 8-8, 9-Dihydrolase | Formamidopyrimidine nucleoside triphosphate + H2O => 2,5-Diaminopyrimidine nucleoside triphosphate + Formate + H+ | cytosol | 3.5.4.16 | HMPREF1083_RS15950 or WP_002587371.1 or HMPREF1083_RS22565 or HMPREF1083_RS15945 | -
GTP 7, 8-8, 9-Dihydrolase | 2,5-Diaminopyrimidine nucleoside triphosphate => 2,5-Diamino-6-(5-triphosphoryl-3,4-trihydroxy-2-oxopentyl)- amino-4-oxopyrimidine | cytosol | 3.5.4.16 | WP_002587371.1 or HMPREF1083_RS22565 or HMPREF1083_RS15950 or HMPREF1083_RS15945 | -
2-Amino-4-Hydroxy-6- (Erythro-1, 2, 3-Trihydroxypropyl) Dihydropteridine Triphosphate 7, 8-8, 9-Dihydrolase | 7,8-dihydroneopterin 3-triphosphate(4-) + H2O => 2,5-Diamino-6-(5-triphosphoryl-3,4-trihydroxy-2-oxopentyl)- amino-4-oxopyrimidine | cytosol | 3.5.4.16 | HMPREF1083_RS15950 or HMPREF1083_RS22565 or WP_002587371.1 or HMPREF1083_RS15945 | -

Genes: HMPREF1083_RS01485, WP_002583430.1, 999406.3.2215.peg, 999406.3.2886.peg, HMPREF1083_RS20680, HMPREF1083_RS20675, HMPREF1083_RS25215, WP_002586210.1, 999406.3.3154_12.peg, 999406.3.3155_12.peg, 999406.3.4123_12.peg, 999406.3.4133_12.peg, 999406.3.681_11_19.peg, WP_002587711.1, HMPREF1083_RS05645, WP_002584179.1, HMPREF1083_RS27525, HMPREF1083_RS03145, HMPREF1083_RS21755, WP_002587219.1, WP_002583440.1, HMPREF1083_RS01535, HMPREF1083_RS06875, HMPREF1083_RS24070, HMPREF1083_RS27575, HMPREF1083_RS15950, WP_002587371.1, HMPREF1083_RS22565, HMPREF1083_RS15945